Pectin degradation in Colletotrichum spinosum

Class: Glycan metabolism. Proteins placed by automatic annotation (unreviewed entries).

Sub-pathway: 2-dehydro-3-deoxy-D-gluconate from pectin
Step 1 of 5: pectinesterase (EC 3.1.1.11). Genes: pme1-1 (C8035_v003007, A0A4R8PMY3), pme1-0 (C8035_v010382, A0A4R8PPG2), pme1-3 (C8035_v002315, A0A4R8PZK6), pme1-2 (C8035_v010652, A0A4R8QI22)
  [(1->4)-alpha-D-galacturonosyl methyl ester](n) + n H2O = [(1->4)-alpha-D-galacturonosyl](n) + n methanol + n H(+) [RHEA:22380]

Not placed at a step:
Other members. Genes: PME11 (C8035_v009679, A0A4R8QDQ4)
